MapMan bin: Amino acid metabolism > degradation > branched-chain amino acid > isovaleryl-CoA-dehydrogenase (IVDH)
Species: Glycine max
Database: MapMan bin assignment (PLAZA 5.0)
Identifier: 4.2.7.3
Parent bin: Amino acid metabolism > degradation > branched-chain amino acid

Genes assigned to this bin (2):
- LOC100794259 (isovaleryl-CoA dehydrogenase, mitochondrial)
- LOC100784046 (isovaleryl-CoA dehydrogenase, mitochondrial)
